Organism: Nitrosomonas cryotolerans ATCC 49181. Proteins placed by automatic annotation (unreviewed entries).

Sub-pathway: protein N(6)-(lipoyl)lysine from octanoyl-[acyl-carrier-protein]
Step 1 of 2: lipoyl(octanoyl) transferase (EC 2.3.1.181). Genes: lipB (SAMN02743940_2245, A0A1N6J1H2)
  octanoyl-[ACP] + L-lysyl-[protein] = N(6)-octanoyl-L-lysyl-[protein] + holo-[ACP] + H(+) [RHEA:17665]
Step 2 of 2: lipoyl synthase (EC 2.8.1.8). Genes: lipA (SAMN02743940_2244, A0A1N6J219)
  [[Fe-S] cluster scaffold protein carrying a second [4Fe-4S](2+) cluster] + N(6)-octanoyl-L-lysyl-[protein] + 2 oxidized [2Fe-2S]-[ferredoxin] + 2 S-adenosyl-L-methionine + 4 H(+) = [[Fe-S] cluster scaffold protein] + N(6)-[(R)-dihydrolipoyl]-L-lysyl-[protein] + 4 Fe(3+) + 2 hydrogen sulfide + 2 5'-deoxyadenosine + 2 L-methionine + 2 reduced [2Fe-2S]-[ferredoxin] [RHEA:16585]

Pathway: protein lipoylation via endogenous pathway (protein modification) in Nitrosomonas cryotolerans ATCC 49181.
